# Staurosporine biosynthesis - Streptomyces ficellus
KEGG pathway sfic00404
Organism: Streptomyces ficellus (Prokaryotes > Bacteria > Actinomycetota > Streptomyces)
Genes are placed on KEGG's reference pathway by orthology. The organism may not use every step.
Class: Metabolism > Biosynthesis of other secondary metabolites

[Reactions]
7-Chloro-L-tryptophan => Monodechloroaminopyrrolnitrin. 7-Chloro-L-tryptophan + Oxygen <=> Monodechloroaminopyrrolnitrin + CO2 + 2 H2O (R11105). Catalysed by monodechloroaminopyrrolnitrin synthase: EIZ62_09260.
dTDP-3-amino-2,3,6-trideoxy-4-keto-D-glucose <=> dTDP-3-amino-4-oxo-2,3,6-trideoxy-L-allose (R11138). Catalysed by 5-epimerase: EIZ62_04030, EIZ62_09595.
